# Drug metabolism - cytochrome P450 - Pogona vitticeps (central bearded dragon)
KEGG pathway pvt00982
Organism: Pogona vitticeps (central bearded dragon) (Eukaryotes > Animals > Reptiles > Squamata)
The steps and any description are KEGG's general ones. This genome's genes are matched to them by orthology.
Class: Metabolism > Xenobiotics biodegradation and metabolism

Reactions:
* Morphine (BAN) => Morphine-3-glucuronide. Morphine + UDP-glucuronate <=> Morphine-3-glucuronide + UDP (R08262, EC 2.4.1.17). Catalysed by glucuronosyltransferase: 110070666, 110086102, 110086107, 110086331.
* Morphine (BAN) => Morphine-6-glucuronide. Morphine + UDP-glucuronate <=> Morphine-6-glucuronide + UDP (R08263, EC 2.4.1.17). Catalysed by glucuronosyltransferase: 110070666, 110086102, 110086107, 110086331.
* Codeine (USP) => Codeine-6-glucuronide. UDP-glucuronate + Codeine <=> UDP + Codeine-6-glucuronide (R08261, EC 2.4.1.17). Catalysed by glucuronosyltransferase: 110070666, 110086102, 110086107, 110086331.
* Tamoxifen (INN) => Tamoxifen N-oxide. Tamoxifen + Oxygen + NADPH + H+ <=> Tamoxifen N-oxide + NADP+ + H2O (R08266, EC 1.14.13.8). Catalysed by dimethylaniline monooxygenase (N-oxide forming) / hypotaurine monooxygenase: 110081670, 110089833, FMO1 (110090854), 110090855, 110090856, 110090859.
* Aldophosphamide => 4-Glutathionyl cyclophosphamide. Aldophosphamide + Glutathione <=> 4-Glutathionyl cyclophosphamide + H2O (R08280, EC 2.5.1.18). Catalysed by glutathione S-transferase: 110070044, 110071524, 110071737, GSTO1 (110076648), 110081252, 110081254, 110081961, 110081962, 110081974, 110085299, MGST1 (110087115), 110087987, MGST3 (110089354), 110090242, 110090243, 110090244; glutathione S-transferase kappa 1: 110070144, 110070151, 110071484; glutathione S-transferase P: GSTP1 (110078372).
* Aldophosphamide => Alcophosphamide. Aldophosphamide + NADH + H+ <=> Alcophosphamide + NAD+ (R08281, EC 1.1.1.1). Catalysed by S-(hydroxymethyl)glutathione dehydrogenase / alcohol dehydrogenase: 110083974; alcohol dehydrogenase 1/7: 110083967, 110083973, 110083976, 110083977, 110091497, 110091498.
* Aldophosphamide => Carboxyphosphamide. Aldophosphamide + NAD+ + H2O <=> Carboxyphosphamide + NADH + H+ (R08282, EC 1.2.1.5). Catalysed by aldehyde dehydrogenase (NAD(P)+): ALDH3B1 (110085672).
* Aldophosphamide => Carboxyphosphamide. Aldophosphamide + NADP+ + H2O <=> Carboxyphosphamide + NADPH + H+ (R08283, EC 1.2.1.5). Catalysed by aldehyde dehydrogenase (NAD(P)+): ALDH3B1.
* 2-Phenyl-1,3-propanediol monocarbamate => 3-Carbamoyl-2-phenylpropionaldehyde. 2-Phenyl-1,3-propanediol monocarbamate + NAD+ <=> 3-Carbamoyl-2-phenylpropionaldehyde + NADH + H+ (R08306, EC 1.1.1.1). Catalysed by S-(hydroxymethyl)glutathione dehydrogenase / alcohol dehydrogenase: 110083974; alcohol dehydrogenase 1/7: 110083967, 110083973, 110083976, 110083977, 110091497, 110091498.
* 3-Carbamoyl-2-phenylpropionaldehyde => 3-Carbamoyl-2-phenylpropionic acid. 3-Carbamoyl-2-phenylpropionaldehyde + NAD+ + H2O <=> 3-Carbamoyl-2-phenylpropionic acid + NADH + H+ (R08307, EC 1.2.1.5). Catalysed by aldehyde dehydrogenase (NAD(P)+): ALDH3B1.
* 4-Hydroxy-5-phenyltetrahydro-1,3-oxazin-2-one => 5-Phenyl-1,3-oxazinane-2,4-dione. 4-Hydroxy-5-phenyltetrahydro-1,3-oxazin-2-one + NAD+ <=> 5-Phenyl-1,3-oxazinane-2,4-dione + NADH + H+ (R08310, EC 1.1.1.1). Catalysed by S-(hydroxymethyl)glutathione dehydrogenase / alcohol dehydrogenase: 110083974; alcohol dehydrogenase 1/7: 110083967, 110083973, 110083976, 110083977, 110091497, 110091498.
* Didemethylcitalopram => Citalopram aldehyde. Didemethylcitalopram + H2O + Oxygen <=> Citalopram aldehyde + Ammonia + Hydrogen peroxide (R08348, EC 1.4.3.4). Catalysed by monoamine oxidase: 110074057, 110074070.
* Citalopram aldehyde => Citalopram propionic acid. Citalopram aldehyde + H2O + Oxygen <=> Citalopram propionic acid + Hydrogen peroxide (R08349, EC 1.2.3.1). Catalysed by aldehyde oxidase: 110089018, AOX1 (110089019).
* Demethylcitalopram => Citalopram aldehyde. Demethylcitalopram + Oxygen + H2O <=> Citalopram aldehyde + Methylamine + Hydrogen peroxide (R08347, EC 1.4.3.4). Catalysed by monoamine oxidase: 110074057, 110074070.
* Citalopram (USP/INN) => Citalopram aldehyde. Citalopram + Oxygen + H2O <=> Citalopram aldehyde + Dimethylamine + Hydrogen peroxide (R08346, EC 1.4.3.4). Catalysed by monoamine oxidase: 110074057, 110074070.
